A KEGG organism pathway
Organism: Rugamonas sp. DEMB1 (Prokaryotes > Bacteria > Betaproteobacteria > Rugamonas)
The steps and any description are KEGG's general ones. This genome's genes are matched to them by orthology.

Reactions:
* Geranylgeranyl diphosphate => Prephytoene diphosphate. 2 Geranylgeranyl diphosphate <=> Diphosphate + Prephytoene diphosphate (R02065, EC 2.5.1.32). Catalysed by 15-cis-phytoene synthase: hpnD (QC826_12620).
* Prephytoene diphosphate => 15-cis-Phytoene. Prephytoene diphosphate <=> Diphosphate + 15-cis-Phytoene (R04218, EC 2.5.1.32). Catalysed by 15-cis-phytoene synthase: hpnD.
* Prephytoene diphosphate => 15-cis-Phytoene. Prephytoene diphosphate <=> all-trans-Phytoene + Diphosphate (R07270, EC 2.5.1.32). Catalysed by 15-cis-phytoene synthase: hpnD.

This pathway is Carotenoid biosynthesis - Rugamonas sp. DEMB1.
KEGG pathway rug00906
Class: Metabolism > Metabolism of terpenoids and polyketides
